Arginine and proline metabolism in Eggerthella lenta AN51LG
Subsystem of AGORA2 Eggerthella lenta AN51LG, a genome-scale metabolic model of Eggerthella lenta AN51LG, version 2.01. It holds 23 reactions and 46 genes.

- 5-Deoxyadenosine + H2O -> 5-deoxyribose + Adenine in the cytosol. 5-deoxyadenosine nuclosidase, no gene assigned.
- N(2)-acetyl-L-ornithine + 2-Oxoglutarate <-> 2-acetamido-5-oxopentanoate + L-glutamate in the cytosol. acetylornithine transaminase (EC 2.6.1.11), encoded by Eggerthella_lenta_AN51LG.CDS.640 or Eggerthella_lenta_AN51LG.CDS.640_CDS.
- ATP + L-glutamate -> ADP + L-Glutamate 5-phosphate in the cytosol. glutamate 5-kinase (EC 2.7.2.11), encoded by Eggerthella_lenta_AN51LG.CDS.1123 or Eggerthella_lenta_AN51LG.CDS.1123_CDS.
- L-Glutamate 5-phosphate + H+ + NADPH <-> L-Glutamate 5-semialdehyde + NADP+ + phosphate in the cytosol. Glutamate-5-semialdehyde dehydrogenase, reversible (EC 1.2.1.41), encoded by Eggerthella_lenta_AN51LG.CDS.1122_CDS or Eggerthella_lenta_AN51LG.CDS.1122.
- N(2)-acetyl-L-ornithine + L-glutamate <-> N-acetyl-L-glutamate(2-) + Ornithine in the cytosol. ornithine transacetylase (EC 2.3.1.35), encoded by Eggerthella_lenta_AN51LG.CDS.1900 or Eggerthella_lenta_AN51LG.CDS.638 or Eggerthella_lenta_AN51LG.CDS.638_CDS or Eggerthella_lenta_AN51LG.CDS.1900_CDS.
- N-acetyl-L-glutamate(2-) + ATP -> N-acetyl-L-gamma-glutamyl phosphate(3-) + ADP in the cytosol. acetylglutamate kinase (EC 2.7.2.8), encoded by (Eggerthella_lenta_AN51LG.CDS.639 or Eggerthella_lenta_AN51LG.CDS.639_CDS) or (Eggerthella_lenta_AN51LG.CDS.639_CDS or Eggerthella_lenta_AN51LG.CDS.639).
- 4-Aminobutanoate + L-arginine <-> 4-Guanidinobutanoate + Ornithine in the cytosol. L-Arginine:glycine amidinotransferase, encoded by Eggerthella_lenta_AN51LG.CDS.2326 or Eggerthella_lenta_AN51LG.CDS.2326_CDS.
- 2-Oxoglutarate + Ornithine -> L-Glutamate 5-semialdehyde + L-glutamate in the cytosol. ornithine transaminase (EC 2.6.1.13), no gene assigned.
- agmatinium(2+) + H2O -> N-Carbamoylputrescine + Ammonium in the cytosol. Agmantine deiminase (EC 3.5.3.12), encoded by Eggerthella_lenta_AN51LG.CDS.1588 or Eggerthella_lenta_AN51LG.CDS.768 or Eggerthella_lenta_AN51LG.CDS.1588_CDS or Eggerthella_lenta_AN51LG.CDS.776 or Eggerthella_lenta_AN51LG.CDS.768_CDS or Eggerthella_lenta_AN51LG.CDS.776_CDS.
- Allophanate + H2O + 3 H+ -> 2 CO2 + 2 Ammonium in the cytosol. allophanate hydrolase (EC 3.5.1.54), encoded by (Eggerthella_lenta_AN51LG.CDS.2567 or Eggerthella_lenta_AN51LG.CDS.2567_CDS) and (Eggerthella_lenta_AN51LG.CDS.2566 or Eggerthella_lenta_AN51LG.CDS.2566_CDS).
- 4-Guanidinobutanamide + H2O -> 4-Guanidinobutanoate + Ammonium in the cytosol. amidase (EC 3.5.1.4), encoded by Eggerthella_lenta_AN51LG.CDS.1816_CDS or Eggerthella_lenta_AN51LG.CDS.1816.
- H2O + 2-Phenylacetamide -> Ammonium + phenylacetate in the cytosol. amidase (EC 3.5.1.4), encoded by Eggerthella_lenta_AN51LG.CDS.1816 or Eggerthella_lenta_AN51LG.CDS.1816_CDS.
- Acetamide + H2O -> Acetate + Ammonium in the cytosol. amidase (EC 3.5.1.4), encoded by Eggerthella_lenta_AN51LG.CDS.1816_CDS or Eggerthella_lenta_AN51LG.CDS.1816.
- Acrylamide + H2O -> acrylate + Ammonium in the cytosol. amidase (EC 3.5.1.4), encoded by Eggerthella_lenta_AN51LG.CDS.1816 or Eggerthella_lenta_AN51LG.CDS.1816_CDS.
- L-arginine + H2O -> L-citrulline + Ammonium in the cytosol. Arginine deiminase (EC 3.5.3.6), encoded by (Eggerthella_lenta_AN51LG.CDS.3024 or Eggerthella_lenta_AN51LG.CDS.3024_CDS or Eggerthella_lenta_AN51LG.CDS.1069 or Eggerthella_lenta_AN51LG.CDS.1069_CDS) or (Eggerthella_lenta_AN51LG.CDS.3024_CDS or Eggerthella_lenta_AN51LG.CDS.3024 or Eggerthella_lenta_AN51LG.CDS.1069_CDS or Eggerthella_lenta_AN51LG.CDS.1069).
- ATP + CO2 + Ammonium <-> ADP + Carbamoyl phosphate + 2 H+ in the cytosol. Carbamate kinase (EC 2.7.2.2), encoded by Eggerthella_lenta_AN51LG.CDS.1067 or Eggerthella_lenta_AN51LG.CDS.775_CDS or Eggerthella_lenta_AN51LG.CDS.775 or Eggerthella_lenta_AN51LG.CDS.767 or Eggerthella_lenta_AN51LG.CDS.767_CDS or Eggerthella_lenta_AN51LG.CDS.1067_CDS.
- 2-Oxoglutarate + erythro-4-hydroxy-L-glutamate(1-) -> 4-hydroxy-2-oxoglutarate(2-) + L-glutamate in the cytosol. L-Erythro-4-Hydroxyglutamate:2-Oxoglutarate Aminotransferase (EC 2.6.1.1), encoded by Eggerthella_lenta_AN51LG.CDS.3027_CDS or Eggerthella_lenta_AN51LG.CDS.3027 or Eggerthella_lenta_AN51LG.CDS.2575 or Eggerthella_lenta_AN51LG.CDS.2575_CDS.
- gamma-glutamyl-gamma-butyraldehyde + H2O + NADP+ <-> gamma-glutamyl-gamma aminobutyric acid + 2 H+ + NADPH in the cytosol. gamma-glutamyl-gamma aminobutyric acid dehydrogenase (EC 1.2.1.-), encoded by Eggerthella_lenta_AN51LG.CDS.2696 or Eggerthella_lenta_AN51LG.CDS.2696_CDS.
- gamma-glutamyl-gamma-butyraldehyde + H2O + NAD+ <-> gamma-glutamyl-gamma aminobutyric acid + 2 H+ + NADH in the cytosol. Gamma-glutamyl-gamma aminobutyric acid dehydrogenase, NAD (EC 1.2.1.-), encoded by Eggerthella_lenta_AN51LG.CDS.2696_CDS or Eggerthella_lenta_AN51LG.CDS.2696.
- 5-Methylthio-5-deoxy-D-ribose 1-phosphate <-> 5-Methylthio-5-deoxy-D-ribulose 1-phosphate in the cytosol. 5-Methylthioribose-1-Phosphate Isomerase (EC 5.3.1.23), encoded by Eggerthella_lenta_AN51LG.CDS.162 or Eggerthella_lenta_AN51LG.CDS.162_CDS.
- NADP+ + L-proline <-> 1-Pyrroline-5-carboxylate + 2 H+ + NADPH in the cytosol. L-ProlineNADP+ 5-oxidoreductase (EC 1.5.1.2), encoded by Eggerthella_lenta_AN51LG.CDS.2883 or Eggerthella_lenta_AN51LG.CDS.2883_CDS.
- NAD+ + L-proline -> 1-Pyrroline-5-carboxylate + 2 H+ + NADH in the cytosol. L-ProlineNAD+ 5-Oxidoreductase (EC 1.5.1.2, 1.5.99.8), encoded by Eggerthella_lenta_AN51LG.CDS.2883_CDS or Eggerthella_lenta_AN51LG.CDS.2883.
- 2 H2O + 2 H+ + N2-Succinyl-L-arginine -> CO2 + 2 Ammonium + N2-Succinyl-L-ornithine in the cytosol. Succinylarginine dihydrolase (EC 2.6.1.69), encoded by Eggerthella_lenta_AN51LG.CDS.1069_CDS or Eggerthella_lenta_AN51LG.CDS.1069 or Eggerthella_lenta_AN51LG.CDS.3024_CDS or Eggerthella_lenta_AN51LG.CDS.3024.